Pyridoxal 5'-phosphate salvage in Flavobacterium bomense

Class: Cofactor metabolism. Proteins placed by automatic annotation (unreviewed entries).

Sub-pathway: pyridoxal 5'-phosphate from pyridoxine 5'-phosphate
Step 1 of 1: pyridoxal 5'-phosphate synthase (EC 1.4.3.5). Genes: pdxH (EKL98_09855, A0A432CLH8)
  pyridoxine 5'-phosphate + O2 = pyridoxal 5'-phosphate + H2O2 [RHEA:15149]
  pyridoxamine 5'-phosphate + O2 + H2O = pyridoxal 5'-phosphate + H2O2 + NH4(+) [RHEA:15817]
